UNK: predicted functional interactions
Reactome functional interaction network. Organism: Homo sapiens.

UNK has a predicted functional interaction (classifier score) with AGO1 (0.89), CNOT8 (0.91), COPS3 (0.91), CTNNB1 (0.91), CUL4A (0.91), DHX36 (0.91), EIF4G1 (0.91), EIF4G2 (0.91), HSP90AA1 (0.91), ITGB1 (0.91), NCBP1 (0.91), NPAT (0.91), PPP1R15B (0.91), PSEN1 (0.91), RACK1 (0.91), RPS3 (0.91), RRN3 (0.91), TNRC6B (0.91), TOP2B (0.91), UBE2B (0.91), USP9X (0.91), YBX1 (0.91), YWHAE (0.91).